A KEGG organism pathway
Organism: Corynebacterium vitaeruminis (Prokaryotes > Bacteria > Actinomycetota > Corynebacterium)
The steps and any description are KEGG's general ones. This genome's genes are matched to them by orthology.

Reaction sequence 1
1) D-Glyceraldehyde 3-phosphate + Pyruvate <=> 1-Deoxy-D-xylulose 5-phosphate. Pyruvate + D-Glyceraldehyde 3-phosphate <=> 1-Deoxy-D-xylulose 5-phosphate + CO2 (R05636, EC 2.2.1.7). Catalysed by 1-deoxy-D-xylulose-5-phosphate synthase: B843_07865.
2) 1-Deoxy-D-xylulose 5-phosphate => 2-C-Methyl-D-erythritol 4-phosphate. 2-C-Methyl-D-erythritol 4-phosphate + NADP+ <=> 1-Deoxy-D-xylulose 5-phosphate + NADPH + H+ (R05688, EC 1.1.1.267). Catalysed by 1-deoxy-D-xylulose-5-phosphate reductoisomerase: B843_08365.
3) 2-C-Methyl-D-erythritol 4-phosphate => 4-(Cytidine 5'-diphospho)-2-C-methyl-D-erythritol. 2-C-Methyl-D-erythritol 4-phosphate + CTP <=> 4-(Cytidine 5'-diphospho)-2-C-methyl-D-erythritol + Diphosphate (R05633, EC 2.7.7.60). Catalysed by 2-C-methyl-D-erythritol 4-phosphate cytidylyltransferase: ispD (B843_11095).
4) 4-(Cytidine 5'-diphospho)-2-C-methyl-D-erythritol => 2-Phospho-4-(cytidine 5'-diphospho)-2-C-methyl-D-erythritol. 4-(Cytidine 5'-diphospho)-2-C-methyl-D-erythritol + ATP <=> 2-Phospho-4-(cytidine 5'-diphospho)-2-C-methyl-D-erythritol + ADP (R05634, EC 2.7.1.148). Catalysed by 4-diphosphocytidyl-2-C-methyl-D-erythritol kinase: B843_04680.
5) 2-Phospho-4-(cytidine 5'-diphospho)-2-C-methyl-D-erythritol => 2-C-Methyl-D-erythritol 2,4-cyclodiphosphate. 2-Phospho-4-(cytidine 5'-diphospho)-2-C-methyl-D-erythritol <=> 2-C-Methyl-D-erythritol 2,4-cyclodiphosphate + CMP (R05637, EC 4.6.1.12). Catalysed by 2-C-methyl-D-erythritol 2,4-cyclodiphosphate synthase: ispF (B843_11090).
6) 2-C-Methyl-D-erythritol 2,4-cyclodiphosphate => 1-Hydroxy-2-methyl-2-butenyl 4-diphosphate. 2-C-Methyl-D-erythritol 2,4-cyclodiphosphate + 2 Reduced ferredoxin <=> 1-Hydroxy-2-methyl-2-butenyl 4-diphosphate + H2O + 2 Oxidized ferredoxin (R08689, EC 1.17.7.1). Catalysed by (E)-4-hydroxy-3-methylbut-2-enyl-diphosphate synthase: ispG (B843_08355). Alternatively: 1-Hydroxy-2-methyl-2-butenyl 4-diphosphate + H2O + Oxidized flavodoxin <=> 2-C-Methyl-D-erythritol 2,4-cyclodiphosphate + Reduced flavodoxin (R10859, EC 1.17.7.3). Catalysed by (E)-4-hydroxy-3-methylbut-2-enyl-diphosphate synthase: ispG.
7) 1-Hydroxy-2-methyl-2-butenyl 4-diphosphate => Isopentenyl diphosphate. 1-Hydroxy-2-methyl-2-butenyl 4-diphosphate + 2 Reduced ferredoxin + 2 H+ <=> Isopentenyl diphosphate + 2 Oxidized ferredoxin + H2O (R05884, EC 1.17.7.4). Catalysed by 4-hydroxy-3-methylbut-2-en-1-yl diphosphate reductase: ispH (B843_05095).
8) Isopentenyl diphosphate <=> Dimethylallyl diphosphate (R01123, EC 5.3.3.2). Catalysed by isopentenyl-diphosphate Delta-isomerase: B843_09605.

Reaction sequence 2
1) Dimethylallyl diphosphate + Isopentenyl diphosphate => Geranyl diphosphate. Dimethylallyl diphosphate + Isopentenyl diphosphate <=> Diphosphate + Geranyl diphosphate (R01658, EC 2.5.1.1). Catalysed by geranylgeranyl diphosphate synthase, type I: B843_09030; geranylgeranyl diphosphate synthase, type II: B843_10335.
2) Geranyl diphosphate + Isopentenyl diphosphate => trans,trans-Farnesyl diphosphate. Geranyl diphosphate + Isopentenyl diphosphate <=> Diphosphate + trans,trans-Farnesyl diphosphate (R02003, EC 2.5.1.10). Catalysed by geranylgeranyl diphosphate synthase, type I: B843_09030; geranylgeranyl diphosphate synthase, type II: B843_10335.
3) trans,trans-Farnesyl diphosphate + Isopentenyl diphosphate => Geranylgeranyl diphosphate. trans,trans-Farnesyl diphosphate + Isopentenyl diphosphate <=> Diphosphate + Geranylgeranyl diphosphate (R02061, EC 2.5.1.29). Catalysed by geranylgeranyl diphosphate synthase, type I: B843_09030; geranylgeranyl diphosphate synthase, type II: B843_10335.

Further reactions
Acetyl-CoA <=> Acetoacetyl-CoA. 2 Acetyl-CoA <=> CoA + Acetoacetyl-CoA (R00238, EC 2.3.1.9). Catalysed by acetyl-CoA C-acetyltransferase: B843_03875, B843_04775, B843_01185.
Geranyl diphosphate + Isopentenyl diphosphate => 2-cis,6-trans-Farnesyl diphosphate. Geranyl diphosphate + Isopentenyl diphosphate <=> 2-cis,6-trans-Farnesyl diphosphate + Diphosphate (R08528, EC 2.5.1.68). Catalysed by short-chain Z-isoprenyl diphosphate synthase: B843_04985.
1-Hydroxy-2-methyl-2-butenyl 4-diphosphate => Dimethylallyl diphosphate. Dimethylallyl diphosphate + 2 Oxidized ferredoxin + H2O <=> 1-Hydroxy-2-methyl-2-butenyl 4-diphosphate + 2 Reduced ferredoxin + 2 H+ (R08210, EC 1.17.7.4). Catalysed by 4-hydroxy-3-methylbut-2-en-1-yl diphosphate reductase: ispH.
trans,trans-Farnesyl diphosphate => di-trans,poly-cis-Undecaprenyl diphosphate. trans,trans-Farnesyl diphosphate + 8 Isopentenyl diphosphate <=> di-trans,poly-cis-Undecaprenyl diphosphate + 8 Diphosphate (R06447, EC 2.5.1.31). Catalysed by undecaprenyl diphosphate synthase: B843_09505.

Name of this pathway: Terpenoid backbone biosynthesis - Corynebacterium vitaeruminis
KEGG pathway cvt00900
Class: Metabolism > Metabolism of terpenoids and polyketides

Modules complete in this genome
C10-C20 isoprenoid biosynthesis, bacteria (M00364)
C10-C20 isoprenoid biosynthesis, archaea (M00365)
C5 isoprenoid biosynthesis, non-mevalonate pathway (M00096)
